Organism: Drosophila melanogaster

Receptors in cell-cell communication lists:
- 5-HT2B: listed by FlyPhoneDB2; other; moderate rank; prediction

Ligand: veli